# Glycosylphosphatidylinositol (GPI)-anchor biosynthesis - Podospora pseudopauciseta
KEGG pathway ppsp00563
Organism: Podospora pseudopauciseta (Eukaryotes > Fungi > Ascomycetes > Sordariomycetes)
The steps and any description are KEGG's general ones. This genome's genes are matched to them by orthology.
Only part of this genome's gene assignments is listed here.
Class: Metabolism > Glycan biosynthesis and metabolism

Cell surface proteins can be attached to the cell membrane via the glycolipid structure called glycosylphosphatidylinositol (GPI) anchor. Hundreds of GPI-anchored proteins have been identified in many eukaryotes ranging from protozoa and fungi to mammals. All protein-linked GPI anchors share a common core structure, characterized by the substructure Man (a1-4) GlcN (a1-6) myo-inositol-1P-lipid. Biosynthesis of GPI anchors proceeds in three stages: (i) preassembly of a GPI precursor in the ER membrane, (ii) attachment of the GPI to the C-terminus of a newly synthesized protein in the lumen of the ER, and (iii) lipid remodeling and/or carbohydrate side-chain modifications in the ER and the Golgi. Defects of GPI anchor biosynthesis gene result in a genetic disorder, paroxysmal nocturnal hemoglobinuria.

## GPI-anchor biosynthesis, core oligosaccharide (module M00065, partly present)
Step 1: 1-Phosphatidyl-D-myo-inositol => (GlcNAc)1 (Ino-P)1. UDP-N-acetyl-D-glucosamine + 1-Phosphatidyl-D-myo-inositol <=> UDP + G00143 (R05916, EC 2.4.1.198). Catalysed by phosphatidylinositol N-acetylglucosaminyltransferase subunit A: SPT14 (QC763_310080); phosphatidylinositol N-acetylglucosaminyltransferase subunit C: GPI2 (QC763_117510); phosphatidylinositol N-acetylglucosaminyltransferase subunit Q: gpi1_1 (QC763_0076110); dolichol phosphate-mannose biosynthesis regulatory protein: dpm2 (QC763_709230).
Step 2: (GlcNAc)1 (Ino-P)1 => (GlcN)1 (Ino-P)1. Reaction R05917.
Step 3: (GlcN)1 (Ino-P)1 => (GlcN)1 (Ino(acyl)-P)1. Reaction R05918.
Step 4: (GlcN)1 (Ino(acyl)-P)1 => (GlcN)1 (Ino(acyl)-P)1 (Man)1. Dolichyl phosphate D-mannose + G00145 <=> Dolichyl phosphate + G00146 (R05919, EC 2.4.1.-). Catalysed by GPI mannosyltransferase 1 subunit M: GPI14 (QC763_504930).
Step 5: (GlcN)1 (Ino(acyl)-P)1 (Man)1 <=> (GlcN)1 (Ino(acyl)-P)1 (Man)2. G00146 + Dolichyl phosphate D-mannose <=> G13128 + Dolichyl phosphate (R12350, EC 2.4.1.-). Catalysed by GPI mannosyltransferase 2: GPI18 (QC763_407590).
Step 6: (GlcN)1 (Ino(acyl)-P)1 (Man)2 <=> (GlcN)1 (Ino(acyl)-P)1 (Man)2 (EtN)1 (P)1. G13128 + Phosphatidylethanolamine <=> G00148 + 1,2-Diacyl-sn-glycerol (R12351, EC 2.7.-.-). Catalysed by GPI ethanolamine phosphate transferase 1: MCD4 (QC763_601250).
Step 7: (GlcN)1 (Ino(acyl)-P)1 (Man)2 (EtN)1 (P)1 => (GlcN)1 (Ino(acyl)-P)1 (Man)3 (EtN)1 (P)1. Dolichyl phosphate D-mannose + G00148 <=> Dolichyl phosphate + G00149 (R05922, EC 2.4.1.-). Catalysed by GPI mannosyltransferase 3: GPI10 (QC763_710870).
Step 8: (GlcN)1 (Ino(acyl)-P)1 (Man)3 (EtN)1 (P)1 => (GlcN)1 (Ino(acyl)-P)1 (Man)3 (EtN)2 (P)2. Phosphatidylethanolamine + G00149 <=> 1,2-Diacyl-sn-glycerol + G13044 (R08107, EC 2.7.-.-). Catalysed by GPI ethanolamine phosphate transferase 2/3 subunit F: GPI11 (QC763_202470); GPI ethanolamine phosphate transferase 3 subunit O: GPI13 (QC763_708290).
Step 9: (GlcN)1 (Ino(acyl)-P)1 (Man)3 (EtN)2 (P)2 => (GlcN)1 (Ino(acyl)-P)1 (Man)3 (EtN)3 (P)3. Phosphatidylethanolamine + G13044 <=> 1,2-Diacyl-sn-glycerol + G13152 (R12702, EC 2.7.-.-). Catalysed by GPI ethanolamine phosphate transferase 2/3 subunit F: GPI11; ethanolamine phosphate transferase 2 subunit G: LAS21 (QC763_710600).

## GPI-anchor remodeling (module M00983, partly present)
Step 1: C22970 => C22971. C22970 + H2O <=> C22971 + Hexadecanoic acid (R13398, EC 3.-.-.-). Catalysed by GPI inositol-deacylase: BST1 (QC763_601440).
Step 2: C22971 => C22963. Reaction R13399.
Step 3: C22963 => C22964. C22963 + H2O <=> C22964 + Unsaturated fatty acid (R13394, EC 3.1.1.-). Catalysed by post-GPI attachment to proteins factor 3: QC763_108190.
Step 4: C22964 => C22965. Reaction R13396.

## Further reactions
  Dolichyl phosphate D-mannose + (GlcN)1 (Ino(acyl)-P)1 (Man)3 (EtN)1 (P)1 => (GlcN)1 (Ino(acyl)-P)1 (Man)4 (EtN)1 (P)1. Dolichyl phosphate D-mannose + G00149 <=> Dolichyl phosphate + G00140 (R07129, EC 2.4.1.-). Catalysed by GPI mannosyltransferase 4: SMP3 (QC763_707410).
  (GlcN)1 (Ino(acyl)-P)1 (Man)4 (EtN)1 (P)1 + Phosphatidylethanolamine => (GlcN)1 (Ino(acyl)-P)1 (Man)4 (EtN)2 (P)2. Phosphatidylethanolamine + G00140 <=> 1,2-Diacyl-sn-glycerol + G00141 (R05923, EC 2.7.-.-). Catalysed by GPI ethanolamine phosphate transferase 2/3 subunit F: GPI11; GPI ethanolamine phosphate transferase 3 subunit O: GPI13.
  (GlcN)1 (Ino(acyl)-P)1 (Man)4 (EtN)2 (P)2 + Phosphatidylethanolamine => (GlcN)1 (Ino(acyl)-P)1 (Man)4 (EtN)3 (P)3. Phosphatidylethanolamine + G00141 <=> 1,2-Diacyl-sn-glycerol + G00151 (R05924, EC 2.7.-.-). Catalysed by GPI ethanolamine phosphate transferase 2/3 subunit F: GPI11; ethanolamine phosphate transferase 2 subunit G: LAS21.
  C22972 => Hexadecanoic acid + C22966. C22972 + H2O <=> C22966 + Hexadecanoic acid (R12687, EC 3.-.-.-). Catalysed by GPI inositol-deacylase: BST1.
  C22966 => C22967. C22966 + H2O <=> C22967 + Unsaturated fatty acid (R13395, EC 3.1.1.-). Catalysed by post-GPI attachment to proteins factor 3: QC763_108190.
  Cerotoyl-CoA + C22967 => C22968. C22967 + Cerotoyl-CoA <=> C22968 + CoA (R13397). Catalysed by membrane-bound O-acyltransferase GUP1_2: GUP1 (QC763_111270).

## Other genes on the map
  GAA1 (QC763_505990): GPI-anchor transamidase subunit GAA1 [K05289]
  GPI8 (QC763_609360): GPI-anchor transamidase subunit K [K05290]
  GPI17 (QC763_504710): GPI-anchor transamidase subunit S [K05291]
  GPI16 (QC763_404750): GPI-anchor transamidase subunit T [K05292]
